Organism: Chenopodium quinoa
Source: MapMan bin assignment (MapMan store resource 546)

Component CcmFc (1):
yp_009561109.1

Component CcmFn (3):
aur62033936-ra, aur62042333-ra, yp_009561108.1

Component CcmH (1):
aur62016504-ra

MapMan bin: Cellular respiration > oxidative phosphorylation > cytochrome c > CCM cytochrome c maturation system (system I) > apocytochrome-heme assembly complex
Identifier: 2.4.4.2.3
Parent bin: Cellular respiration > oxidative phosphorylation > cytochrome c > CCM cytochrome c maturation system (system I)
Child terms with annotated genes: Cellular respiration > oxidative phosphorylation > cytochrome c > CCM cytochrome c maturation system (system I) > apocytochrome-heme assembly complex > component CcmFc (1); Cellular respiration > oxidative phosphorylation > cytochrome c > CCM cytochrome c maturation system (system I) > apocytochrome-heme assembly complex > component CcmFn (3); Cellular respiration > oxidative phosphorylation > cytochrome c > CCM cytochrome c maturation system (system I) > apocytochrome-heme assembly complex > component CcmH (1)
